Pentose and glucuronate interconversion in Blastomonas natatoria

Class: Carbohydrate metabolism. Proteins placed by automatic annotation (unreviewed entries).

Member: mannonate dehydratase (EC 4.2.1.8). Genes: C7451_10436 (A0A2V3V6Y5), C7451_104176 (A0A2V3V7Z3)
  D-mannonate = 2-dehydro-3-deoxy-D-gluconate + H2O [RHEA:20097]
Member: glucuronate isomerase (EC 5.3.1.12). Genes: uxaC (C7451_10434, A0A2V3V9J6)
  aldehydo-D-galacturonate = keto-D-tagaturonate [RHEA:27702]
  D-glucuronate = D-fructuronate [RHEA:13049]
